# Protein homeostasis > autophagy > phagophore expansion > ATG12-ATG5-ATG16 conjugation system

Organism: Oryza sativa ssp. japonica
Source: MapMan bin assignment (PLAZA 5.0)

Protein homeostasis > autophagy > phagophore expansion > ATG12-ATG5-ATG16 conjugation system > ubiquitin-fold protein (ATG12) (1):
- LOC4340429 (ubiquitin-like protein ATG12)

Protein homeostasis > autophagy > phagophore expansion > ATG12-ATG5-ATG16 conjugation system > regulatory factor (ATG5) (1):
- LOC4328092 (autophagy protein 5-like)

Protein homeostasis > autophagy > phagophore expansion > ATG12-ATG5-ATG16 conjugation system > regulatory factor (ATG16) (1):
LOC4334090

Protein homeostasis > autophagy > phagophore expansion > ATG12-ATG5-ATG16 conjugation system > ATG12-conjugation E2 protein (ATG10) (1):
- LOC9267916 (ubiquitin-like-conjugating enzyme ATG10)

Identifier: 19.3.3.3
Parent bin: Protein homeostasis > autophagy > phagophore expansion
Child terms with annotated genes: Protein homeostasis > autophagy > phagophore expansion > ATG12-ATG5-ATG16 conjugation system > ubiquitin-fold protein (ATG12) (1); Protein homeostasis > autophagy > phagophore expansion > ATG12-ATG5-ATG16 conjugation system > regulatory factor (ATG5) (1); Protein homeostasis > autophagy > phagophore expansion > ATG12-ATG5-ATG16 conjugation system > regulatory factor (ATG16) (1); Protein homeostasis > autophagy > phagophore expansion > ATG12-ATG5-ATG16 conjugation system > ATG12-conjugation E2 protein (ATG10) (1)
